Organism: Aspergillus felis. Proteins placed by automatic annotation (unreviewed entries).

Sub-pathway: acetoacetate and fumarate from L-phenylalanine
Step 6 of 6: fumarylacetoacetase (EC 3.7.1.2). Genes: CNMCM7691_000846 (A0A8H6QLW7)
  4-fumarylacetoacetate + H2O = acetoacetate + fumarate + H(+) [RHEA:10244]

Not placed at a step:
Other members. Genes: CNMCM7691_001943 (A0A8H6PIJ2), CNMCM7691_000845 (A0A8H6PS75), CNMCM7691_000843 (A0A8H6V2W5), CNMCM7691_004561 (A0A8H6V7T1)

Pathway: L-phenylalanine degradation (amino-acid degradation) in Aspergillus felis.
